Carbon fixation pathways in prokaryotes - Terrisporobacter vanillatitrophus
KEGG pathway tvt00720
Organism: Terrisporobacter vanillatitrophus (Prokaryotes > Bacteria > Clostridia > Terrisporobacter)
Genes are placed on KEGG's reference pathway by orthology. The organism may not use every step.
Only part of this genome's gene assignments is listed here.
Class: Metabolism > Energy metabolism

Carbon fixation is an important pathway for autotrophs living in various environments. Plants and cyanobacteria fix CO2 as organic compounds using solar energy mainly by the reductive pentose phosphate cycle (also called Calvin cycle, Calvin-Benson cycle, or Calvin-Benson-Bassham cycle). There are, at least, five additional carbon fixation pathways known to exist in autotrophic bacteria and archaea, which differ in reducing compounds, energy source, and oxygen sensitivity of enzymes. (i) The reductive citric acid cycle (Arnon-Buchanan cycle) is found in microaerophiles and anaerobes, such as green sulfur bacteria. In one complete turn of this cycle, four molecules of CO2 are fixed by the enzymes that are sensitive to oxygen, resulting in the production of one molecule of oxaloacetate, which is itself an intermediate of the cycle. (ii) The reductive acetyl-CoA pathway (Wood-Ljungdahl pathway) is found in strictly anaerobic bacteria and archaea (Proteobacteria, Planctomycetes, Spirochaetes, and Euryarchaeota), some of which are methane-forming. A bifunctional enzyme, carbon monoxide dehydrogenase/acetyl-CoA synthase, catalyzes the reactions from CO2 to CO and from CO2 to a methyl group, and then to generate acetyl-CoA. (iii) The 3-hydroxypropionate bicycle is found in some green non-sulphur bacteria of the family Chloroflexaceae. In one complete turn of this bicycle, three molecules of bicarbonate are converted into one molecule of pyruvate. In addition, this bicycle provides the secondary benefit of useful intermediates for biosynthesis: acetyl-CoA, glyoxylate, and succinyl-CoA. (iv) The hydroxypropionate-hydroxybutyrate cycle is found in aerobic Crenarchaeota, Acidianus, Metallosphaera, and Sulfolobales. Some of the intermediates and the carboxylation reactions are the same as in the 3-hydroxypropionate bicycle. One complete turn of this cycle generates two molecules of acetyl-CoA, one of which is reutilized in the the cycle and the other is removed for cell material biosynthesis. (v) The dicarboxylate-hydroxybutyrate cycle was named after its intermediates: succinate (a kind of dicarboxylate) and hydroxybutyrate. This cycle has been found only in Ignicoccus hospitals, a strictly anaerobic hyperthermophilic archaea. Recent genome study suggests that this cycle may exist in Desulfurococcales (to which Ignicoccus belongs) and Thermoproteales (a taxon close to the origin of archaea). The first half of the cycle, from acetyl-CoA to succinate-CoA, corresponds to the reductive citric acid cycle and the latter half of the cycle, from succinate-CoA to two molecules of acetyl-CoA, corresponds to the hydroxypropionate-hydroxybutyrate cycle.

## Reductive acetyl-CoA pathway (Wood-Ljungdahl pathway) (module M00377, complete in this genome)
(1) CO2 => CO. CO + H2O + 2 Oxidized ferredoxin <=> CO2 + 2 Reduced ferredoxin + 2 H+ (R07157, EC 1.2.7.4). Catalysed by anaerobic carbon-monoxide dehydrogenase iron sulfur subunit: padI (TVTCOM_11790); anaerobic carbon-monoxide dehydrogenase catalytic subunit: cooS2 (TVTCOM_05220), cooS1_1 (TVTCOM_11780), cooS1_2 (TVTCOM_16010), acsA (TVTCOM_36200).
(2) From the substrate of step 1: CO2 => Formate. CO2 + Hydrogen <=> Formate (R12754, EC 1.17.98.5). Catalysed by formate dehydrogenase (hydrogenase) / hydrogen-dependent carbon dioxide reductase: fdhF_1 (TVTCOM_03050); iron hydrogenase HydA2: TVTCOM_03030; FeS-containing electron transfer protein: hyfA (TVTCOM_03020), cooF (TVTCOM_03040).
(3) Formate + Tetrahydrofolate => 10-Formyltetrahydrofolate. Tetrahydrofolate + Formate + ATP <=> ADP + Orthophosphate + 10-Formyltetrahydrofolate (R00943, EC 6.3.4.3). Catalysed by formate--tetrahydrofolate ligase: fhs_1 (TVTCOM_34990), fhs_2 (TVTCOM_36180).
(4) 10-Formyltetrahydrofolate => 5,10-Methenyltetrahydrofolate. 5,10-Methenyltetrahydrofolate + H2O <=> 10-Formyltetrahydrofolate + H+ (R01655, EC 3.5.4.9). Catalysed by methylenetetrahydrofolate dehydrogenase (NADP+) / methenyltetrahydrofolate cyclohydrolase: folD_1 (TVTCOM_35160), folD_2 (TVTCOM_36160); methenyltetrahydrofolate cyclohydrolase: fchA_1 (TVTCOM_32730), fchA_2 (TVTCOM_36170).
(5) 5,10-Methenyltetrahydrofolate => 5,10-Methylenetetrahydrofolate. 5,10-Methylenetetrahydrofolate + NADP+ <=> 5,10-Methenyltetrahydrofolate + NADPH (R01220, EC 1.5.1.5). Catalysed by methylenetetrahydrofolate dehydrogenase (NADP+) / methenyltetrahydrofolate cyclohydrolase: folD_1, folD_2.
(6) 5,10-Methylenetetrahydrofolate => 5-Methyltetrahydrofolate. 5-Methyltetrahydrofolate + NAD+ <=> 5,10-Methylenetetrahydrofolate + NADH + H+ (R07168, EC 1.5.1.54). Catalysed by methylenetetrahydrofolate reductase (NADH): metF (TVTCOM_36140).
(7) CO + 5-Methyltetrahydrofolate => Tetrahydrofolate + Acetyl-CoA. 5-Methyltetrahydrofolate + Co(I) corrinoid protein + H+ <=> Methyl-Co(III) corrinoid protein + Tetrahydrofolate (R02289, EC 2.1.1.258). Catalysed by 5-methyltetrahydrofolate corrinoid/iron sulfur protein methyltransferase: acsE_1 (TVTCOM_21530), acsE_2 (TVTCOM_25940), acsE_3 (TVTCOM_36090). Then: Acetyl-CoA + Co(I) corrinoid protein + H+ <=> CO + Methyl-Co(III) corrinoid protein + CoA (R08433, EC 2.3.1.169). Catalysed by acetyl-CoA synthase: acsB (TVTCOM_36080). Alternatively: Tetrahydrofolate + Acetyl-CoA <=> 5-Methyltetrahydrofolate + CoA + CO (R10243, EC 2.1.1.258, 2.3.1.169). Catalysed by acetyl-CoA decarbonylase/synthase, CODH/ACS complex subunit delta: acsD (TVTCOM_36110); acetyl-CoA decarbonylase/synthase, CODH/ACS complex subunit gamma: acsC (TVTCOM_36100); acetyl-CoA synthase: acsB; 5-methyltetrahydrofolate corrinoid/iron sulfur protein methyltransferase: acsE_1, acsE_2, acsE_3.

## Phosphate acetyltransferase-acetate kinase pathway, acetyl-CoA => acetate (module M00579, complete in this genome)
(1) Acetyl-CoA <=> Acetyl phosphate. Acetyl-CoA + Orthophosphate <=> CoA + Acetyl phosphate (R00230, EC 2.3.1.8). Catalysed by putative phosphotransacetylase: pduL_1 (TVTCOM_08550), pduL_2 (TVTCOM_10900).
(2) Acetyl phosphate <=> Acetate. ATP + Acetate <=> ADP + Acetyl phosphate (R00315, EC 2.7.2.1). Catalysed by acetate kinase: ackA (TVTCOM_28830).

## Further reactions
  Acetyl-CoA => Malonyl-CoA. ATP + Acetyl-CoA + HCO3- <=> ADP + Orthophosphate + Malonyl-CoA (R00742, EC 6.4.1.2). Catalysed by acetyl-CoA carboxylase, biotin carboxylase subunit: accC_1 (TVTCOM_05550), accC_2 (TVTCOM_29850); acetyl-CoA carboxylase carboxyl transferase subunit beta: accD (TVTCOM_05560).
  Fumarate <=> (S)-Malate. (S)-Malate <=> Fumarate + H2O (R01082, EC 4.2.1.2). Catalysed by fumarate hydratase subunit alpha: ttdA (TVTCOM_09030); fumarate hydratase subunit beta: fumB (TVTCOM_09040).
  Acetyl-CoA => Pyruvate. 2 Reduced ferredoxin + Acetyl-CoA + CO2 + 2 H+ <=> 2 Oxidized ferredoxin + Pyruvate + CoA (R01196, EC 1.2.7.1, 1.2.7.11). Catalysed by pyruvate ferredoxin oxidoreductase beta subunit: porB (TVTCOM_25810); 2-oxoglutarate/2-oxoacid ferredoxin oxidoreductase subunit alpha: korA (TVTCOM_37880); 2-oxoglutarate/2-oxoacid ferredoxin oxidoreductase subunit beta: korB (TVTCOM_37870).
  Pyruvate => Phosphoenolpyruvate. ATP + Pyruvate + Orthophosphate <=> AMP + Phosphoenolpyruvate + Diphosphate (R00206, EC 2.7.9.1). Catalysed by pyruvate, orthophosphate dikinase: ppdK (TVTCOM_31310).
  Pyruvate => Oxaloacetate. ATP + Pyruvate + HCO3- <=> ADP + Orthophosphate + Oxaloacetate (R00344, EC 6.4.1.1). Catalysed by pyruvate carboxylase: pycA (TVTCOM_00860).
  Succinyl-CoA => 2-Oxoglutarate. 2 Reduced ferredoxin + Succinyl-CoA + CO2 + 2 H+ <=> 2 Oxidized ferredoxin + 2-Oxoglutarate + CoA (R01197, EC 1.2.7.11, 1.2.7.3). Catalysed by 2-oxoglutarate/2-oxoacid ferredoxin oxidoreductase subunit alpha: korA; 2-oxoglutarate/2-oxoacid ferredoxin oxidoreductase subunit beta: korB; 2-oxoglutarate ferredoxin oxidoreductase subunit delta: rsxB_11 (TVTCOM_37890).

## Modules complete in this genome
  Reductive acetyl-CoA pathway (Wood-Ljungdahl pathway) (M00377)
  Phosphate acetyltransferase-acetate kinase pathway, acetyl-CoA => acetate (M00579)
